AGORA2 Dorea formicigenerans ERR2221275: Folate metabolism
Organism: Dorea formicigenerans ERR2221275
23 reactions and 13 genes.

reaction | equation | compartment | EC | gene rule | PMID
ADCS: 4-amino-4-deoxychorismate synthase | chorismate + L-glutamine => 4-amino-4-deoxychorismate + L-glutamate | cytosol | 2.6.1.85 | - | -
ADCL: 4-aminobenzoate synthase | 4-amino-4-deoxychorismate => 4-Aminobenzoate + H+ + Pyruvate | cytosol | 4.1.3.38 | - | -
DHPS: dihydropteroate synthase | 2-Amino-4-hydroxy-6-hydroxymethyl-7,8-dihydropteridine + 4-Aminobenzoate => Dihydropteroate + H2O | cytosol | 2.5.1.15 | ERR2221275.contigs.RAST.CDS.3033 | -
DHFS: dihydrofolate synthase | ATP + Dihydropteroate + L-glutamate => ADP + 7,8-Dihydrofolate + H+ + phosphate | cytosol | 6.3.2.12 | (ERR2221275.contigs.RAST.CDS.2276 or ERR2221275.contigs.RAST.CDS.3030) and (ERR2221275.contigs.RAST.CDS.3030 or ERR2221275.contigs.RAST.CDS.2276) | -
DHFOR2: dihydrofolate reductase | 7,8-Dihydrofolate + NADP+ <=> Folate + NADPH | cytosol | 1.5.1.3 | ERR2221275.contigs.RAST.CDS.2836 | -
DHFR: Dihydrofolate Reductase | 7,8-Dihydrofolate + H+ + NADPH <=> NADP+ + 5,6,7,8-Tetrahydrofolate | cytosol | 1.5.1.3 | ERR2221275.contigs.RAST.CDS.2836 | -
FPGS_tm: TetrahydrofolateL-glutamate gamma-ligase (ADP-forming) | ATP + L-glutamate + 5,6,7,8-Tetrahydrofolate => ADP + H+ + phosphate + Tetrahydrofolyl-[Glu](2) | cytosol | 6.3.2.17 | (ERR2221275.contigs.RAST.CDS.3030 or ERR2221275.contigs.RAST.CDS.2276) and (ERR2221275.contigs.RAST.CDS.3030 or ERR2221275.contigs.RAST.CDS.2276) | -
FTHFL: Formate-Tetrahydrofolate Ligase | ATP + Formate + 5,6,7,8-Tetrahydrofolate => 10-Formyltetrahydrofolate + ADP + phosphate | cytosol | 6.3.2.17 | ERR2221275.contigs.RAST.CDS.2212 | -
FPGS7: Folylpolyglutamate Synthetase (10Fthf) | 10-Formyltetrahydrofolate + ATP + 4 L-glutamate => 10-formyltetrahydrofolate-[Glu](5) + ADP + 3 H2O + H+ + phosphate | cytosol | 6.3.2.17 | (ERR2221275.contigs.RAST.CDS.3030 or ERR2221275.contigs.RAST.CDS.2276) and (ERR2221275.contigs.RAST.CDS.2276 or ERR2221275.contigs.RAST.CDS.3030) | -
MTHFC: Methenyltetrahydrofolate Cyclohydrolase | H2O + 5,10-Methenyltetrahydrofolate <=> 10-Formyltetrahydrofolate + H+ | cytosol | 3.5.4.9 | ERR2221275.contigs.RAST.CDS.2212 or (ERR2221275.contigs.RAST.CDS.1894 and ERR2221275.contigs.RAST.CDS.1894) | -
FOLD3: dihydropteroate synthase | 2-Amino-4-hydroxy-6-hydroxymethyl-7,8-dihydropteridine diphosphate + 4-Aminobenzoate => Dihydropteroate + Diphosphate | cytosol | 2.5.1.15 | ERR2221275.contigs.RAST.CDS.3033 | -
AKP1: alkaline phosphatase (Dihydroneopterin) | 7,8-dihydroneopterin 3-triphosphate(4-) + 3 H2O => Dihydroneopterin + 2 H+ + 3 phosphate | cytosol | 3.1.3.1 | ERR2221275.contigs.RAST.CDS.3032 | -
DHNPA: dihydroneopterin aldolase | Dihydroneopterin => 2-Amino-4-hydroxy-6-hydroxymethyl-7,8-dihydropteridine + glycolaldehyde | cytosol | 4.1.2.25 | ERR2221275.contigs.RAST.CDS.3034 | -
HPPK: 2-amino-4-hydroxy-6-hydroxymethyldihydropteridine diphosphokinase | 2-Amino-4-hydroxy-6-hydroxymethyl-7,8-dihydropteridine + ATP => 2-Amino-4-hydroxy-6-hydroxymethyl-7,8-dihydropteridine diphosphate + AMP + H+ | cytosol | 2.7.6.3 | ERR2221275.contigs.RAST.CDS.3034 | -
DAPMDH: Meso-diaminopimelate D-dehydrogenase | meso-2,6-Diaminoheptanedioate + H2O + NADP+ <=> H+ + L-2-Amino-6-oxopimelate + NADPH + Ammonium | cytosol | 1.4.1.16 | ERR2221275.contigs.RAST.CDS.2476 | -
FORTHFC: Formiminotetrahydrofolate Cyclodeaminase (Ec 4.3.1.4) | 5-Formiminotetrahydrofolate + 2 H+ <=> 5,10-Methenyltetrahydrofolate + Ammonium | cytosol | 3.2.1.18 | ERR2221275.contigs.RAST.CDS.1893 | -
MTHFD: Methylenetetrahydrofolate Dehydrogenase (NADP) | 5,10-Methylenetetrahydrofolate + NADP+ <=> 5,10-Methenyltetrahydrofolate + NADPH | cytosol | 1.5.1.5 | ERR2221275.contigs.RAST.CDS.1894 and ERR2221275.contigs.RAST.CDS.1894 | -
FTHFCL: 5-Formethyltetrahydrofolate Cyclo-Ligase | 5-formyltetrahydrofolate(2-) + ATP => ADP + 5,10-Methenyltetrahydrofolate + phosphate | cytosol | 6.3.3.2 | ERR2221275.contigs.RAST.CDS.3154 | -
METFR: methylenetetrahydrofolate reductase NADPH2 | 5-Methyltetrahydrofolate + NADP+ <=> 2 H+ + 5,10-Methylenetetrahydrofolate + NADPH | cytosol | 1.5.1.20 | ERR2221275.contigs.RAST.CDS.1603 | -
r0120: GTP 7, 8-8, 9-Dihydrolase | GTP + H2O => Formamidopyrimidine nucleoside triphosphate | cytosol | 3.5.4.16 | ERR2221275.contigs.RAST.CDS.3031 | -
r0775: Formamidopyrimidine Nucleoside Triphosphate 7, 8-8, 9-Dihydrolase | Formamidopyrimidine nucleoside triphosphate + H2O => 2,5-Diaminopyrimidine nucleoside triphosphate + Formate + H+ | cytosol | 3.5.4.16 | ERR2221275.contigs.RAST.CDS.3031 | -
r0777: GTP 7, 8-8, 9-Dihydrolase | 2,5-Diaminopyrimidine nucleoside triphosphate => 2,5-Diamino-6-(5-triphosphoryl-3,4-trihydroxy-2-oxopentyl)- amino-4-oxopyrimidine | cytosol | 3.5.4.16 | ERR2221275.contigs.RAST.CDS.3031 | -
r0708: 2-Amino-4-Hydroxy-6- (Erythro-1, 2, 3-Trihydroxypropyl) Dihydropteridine Triphosphate 7, 8-8, 9-Dihydrolase | 7,8-dihydroneopterin 3-triphosphate(4-) + H2O => 2,5-Diamino-6-(5-triphosphoryl-3,4-trihydroxy-2-oxopentyl)- amino-4-oxopyrimidine | cytosol | 3.5.4.16 | ERR2221275.contigs.RAST.CDS.3031 | -